Valine--tRNA ligase (Valyl-tRNA synthetase, VARS, UniProt E1BLV6)

Organism: Bos taurus

Reactions catalysed
Adenosine triphosphate + L-Valine + tRNA(Val) => Adenosine monophosphate + Pyrophosphate + L-Valyl-tRNA(Val)